A KEGG organism pathway
Organism: Ixodes scapularis (black-legged tick) (Eukaryotes > Animals > other Arthropods > Chelicerates)
Genes are placed on KEGG's reference pathway by orthology. The organism may not use every step.

## Interactions and regulation (reference wiring, genes placed by orthology)
Key: -> activation, -| inhibition, => induced expression, =| repressed expression, --- binding, -+- dissociation, ..> indirect effect, -/- lost interaction, ... state change.
arm is linked to alpha-Cat (relation type not given)
mys -> Ilk
Ilk phosphorylates Pax
Pax -> 115332227 [ACTB_G1]/8027393 [ACTB_G1]
8042151 [PIK3CA_B_D] -> 120837088 [CDC42]
Crk -> mbc
mbc -> Rac1/Mtl
Ced-12 -> mbc
Arp2 group (Arp2, Arp3, Arpc5, Arpc4, Arpc3A, Arpc1, Arpc2) -> 115332227 [ACTB_G1]/8027393 [ACTB_G1]
8026331 [RHOA]/8053241 [RHOA] -> 115332227 [ACTB_G1]/8027393 [ACTB_G1]
Vinc -> 115332227 [ACTB_G1]/8027393 [ACTB_G1]

## Genes
arm (8041076): armadillo segment polarity protein [K02105]
alpha-Cat (8039892): catenin alpha isoform X1 [K05691]
8042151: phosphatidylinositol 4,5-bisphosphate 3-kinase catalytic subunit alpha isoform [K00922; EC 2.7.1.153]
Crk (8035017): adapter molecule Crk [K04438]
mbc (8026636): dedicator of cytokinesis protein 1 [K13708]
120837088: cdc42 homolog [K04393]
Rac1 (8023163): ras-related protein Rac1 [K04392]
Mtl (8036270): ras-related C3 botulinum toxin substrate 1 [K04392]
Arp2 (8025123): actin-related protein 2 [K17260]
Arp3 (115310187): actin-related protein 3 [K18584]
Arpc1 (8036866): actin-related protein 2/3 complex subunit 1A [K05757]
Arpc2 (8040955): actin-related protein 2/3 complex subunit 2 [K05758]
Arpc3A (8038570): actin-related protein 2/3 complex subunit 3 isoform X1 [K05756]
Arpc4 (8039536): actin-related protein 2/3 complex subunit 4 [K05755]
Arpc5 (8027962): actin-related protein 2/3 complex subunit 5 [K05754]
115332227: actin, clone 403 [K05692]
8027393: actin-5C [K05692]
Septin1 (8034718): septin-1 [K16942]
8026133: neuronal-specific septin-3 isoform X1 [K16938]
Septin2 (8050745): septin-2 [K16939]
Cbl (8032556): E3 ubiquitin-protein ligase CBL-B [K04707; EC 2.3.2.27]
shi (8050678): dynamin-1 isoform X2 [K01528; EC 3.6.5.5]
Chc (8031584): clathrin heavy chain 1 [K04646]
8031956: LOW QUALITY PROTEIN: tyrosine-protein kinase SRK3 [K05704; EC 2.7.10.2]
Pax (8034000): leupaxin isoform X1 [K05760]
mys (8028157): integrin beta-PS [K05719]
Ilk (115326565): integrin-linked protein kinase [K06272; EC 2.7.11.1]
Ced-12 (8037102): engulfment and cell motility protein 1 [K12366]
8026331: ras-like GTP-binding protein Rho1 [K04513]
8053241: ras-like GTP-binding protein Rho1 [K04513]
Vinc (8036371): vinculin [K05700]

This pathway is Bacterial invasion of epithelial cells - Ixodes scapularis (black-legged tick).
KEGG pathway isc05100
Class: Human Diseases > Infectious disease: bacterial
